Tryptophan metabolism - Rubellicoccus peritrichatus
KEGG pathway puo00380
Organism: Rubellicoccus peritrichatus (Prokaryotes > Bacteria > Verrucomicrobiota > Rubellicoccus)
Projected from a reference pathway through KEGG orthologs, so not all of it need apply to this organism.
Class: Metabolism > Amino acid metabolism

[Reactions]
* 3-Hydroxyanthranilate => Cinnavalininate. 2 3-Hydroxyanthranilate + 4 Oxygen <=> Cinnavalininate + 2 Superoxide + 2 Hydrogen peroxide + 2 H+ (R02670, EC 1.11.1.6). Catalysed by catalase: RZN69_01305.
* (Indol-3-yl)acetamide => Indole-3-acetate. (Indol-3-yl)acetamide + H2O <=> Indole-3-acetate + Ammonia (R03096, EC 3.5.1.4). Catalysed by amidase: RZN69_11500.
* 2-Oxoadipate => Glutaryl-CoA. 2-Oxoadipate + CoA + NAD+ <=> Glutaryl-CoA + CO2 + NADH + H+ (R01933, EC 1.2.1.-). Catalysed by dihydrolipoyl dehydrogenase: lpdA (RZN69_03910), lpdA (RZN69_07745); 2-oxoglutarate dehydrogenase E2 component (dihydrolipoamide succinyltransferase): odhB (RZN69_03905).
